Organism: Longimycelium tulufanense. Proteins placed by automatic annotation (unreviewed entries).

Sub-pathway: UMP from uracil
Step 1 of 1: uracil phosphoribosyltransferase (EC 2.4.2.9). Genes: upp (GCM10012275_33530, A0A8J3FVP3)
  UMP + diphosphate = 5-phospho-alpha-D-ribose 1-diphosphate + uracil [RHEA:13017]

Pathway: UMP biosynthesis via salvage pathway (pyrimidine metabolism) in Longimycelium tulufanense.
